# Amino acid metabolism > biosynthesis > aspartate family > asparagine

Organism: Oryza sativa ssp. japonica
Source: MapMan bin assignment (PLAZA 5.0)

Amino acid metabolism > biosynthesis > aspartate family > asparagine > glutamine-dependent asparagine synthetase (2):
LOC4332506, LOC4340706

Amino acid metabolism > biosynthesis > aspartate family > asparagine > L-asparaginase (2):
- LOC4337229 (probable isoaspartyl peptidase/L-asparaginase 2)
- LOC4333381 (isoaspartyl peptidase/L-asparaginase 1)

Amino acid metabolism > biosynthesis > aspartate family > asparagine > asparagine aminotransaminase (1):
- LOC4345962 (serine--glyoxylate aminotransferase)

Amino acid metabolism > biosynthesis > aspartate family > asparagine > omega-amidase (2):
LOC4331798 OsCPA3

Identifier: 4.1.2.1
Parent bin: Amino acid metabolism > biosynthesis > aspartate family
Child terms with annotated genes: Amino acid metabolism > biosynthesis > aspartate family > asparagine > glutamine-dependent asparagine synthetase (2); Amino acid metabolism > biosynthesis > aspartate family > asparagine > L-asparaginase (2); Amino acid metabolism > biosynthesis > aspartate family > asparagine > asparagine aminotransaminase (1); Amino acid metabolism > biosynthesis > aspartate family > asparagine > omega-amidase (2)
